Hydrogen sulfide biosynthesis in Blastomonas natatoria

Class: Sulfur metabolism. Proteins placed by automatic annotation (unreviewed entries).

Sub-pathway: sulfite from sulfate
Step 1 of 3: sulfate adenylyltransferase (EC 2.7.7.4); adenylyl-sulfate kinase (EC 2.7.1.25). Genes: cysN (C7451_10447, A0A2V3V8R0)
  sulfate + ATP + H(+) = adenosine 5'-phosphosulfate + diphosphate [RHEA:18133]
  adenosine 5'-phosphosulfate + ATP = 3'-phosphoadenylyl sulfate + ADP + H(+) [RHEA:24152]
